One subsystem of EMBL GEMs Pseudomonas pachastrellae JCM 12285, a genome-scale metabolic model of Pseudomonas pachastrellae JCM 12285: 27 reactions and 16 genes.
The model file names no subsystems; reactions are grouped by the subsystem or pathway that their identifiers have in BiGG, VMH, KEGG or MetaCyc, so a group may be only a fragment of its pathway.

1. 3,4DHBZt2
   3,4-Dihydroxybenzoate [extracellular space] <=> 3,4-Dihydroxybenzoate [periplasm]
   Genes: BM116_RS04110

2. Arsenate transporter (extracellular to periplasm)
   Arsenate [extracellular space] <=> Arsenate [periplasm]
   Genes: BM116_RS04620 or BM116_RS07260

3. Butanol transport via diffusion (extracellular to periplasm)
   Butanol [extracellular space] <=> Butanol [periplasm]
   Genes: BM116_RS04620 or BM116_RS07260

4. Benzoate transport via diffusion (extracellular to periplasm)
   Benzoate [extracellular space] <=> Benzoate [periplasm]
   Genes: BM116_RS04620 or BM116_RS09360 or BM116_RS07260

5. Catechol transport via diffusion  extracellular to periplasm
   Catechol [extracellular space] <=> Catechol [periplasm]

6. CHOLS LPAREN ex RPAREN
   Choline sulfate [extracellular space] <=> Choline sulfate [periplasm]
   Genes: cysM

7. Chloramphenicol transport via TolC system
   Chloramphenicol [periplasm] + H+ [periplasm] => H+ [cytosol] + Chloramphenicol [extracellular space]
   Genes: (BM116_RS09755 and BM116_RS10705 and BM116_RS06620) or (BM116_RS10705 and BM116_RS06620 and BM116_RS06615)

8. Fatty acid (dodecanoate) transport via facilitated irreversible diffusion (extracellular to periplasm)
   Dodecanoate (n-C12:0) [extracellular space] => Dodecanoate (n-C12:0) [periplasm]
   Genes: BM116_RS16515

9. Doxorubicin transport via TolC system
   Doxorubicin [periplasm] + H+ [periplasm] => H+ [cytosol] + Doxorubicin [extracellular space]
   Genes: (BM116_RS09755 and BM116_RS10705 and BM116_RS06620) or (BM116_RS10705 and BM116_RS06620 and BM116_RS06615)

10. Fusidic acid transport via TolC system
   Fusidic acid [periplasm] + H+ [periplasm] => H+ [cytosol] + Fusidic acid [extracellular space]
   Genes: (BM116_RS09755 and BM116_RS10705 and BM116_RS06620) or (BM116_RS10705 and BM116_RS06620 and BM116_RS06615)

11. Guanine transport via diffusion (extracellular to periplasm)
   Guanine [extracellular space] <=> Guanine [periplasm]
   Genes: BM116_RS04620 or BM116_RS07260

12. Hexadecanoate transport via facilitated irreversible diffusion (extracellular to periplasm)
   Hexadecanoate (n-C16:0) [extracellular space] => Hexadecanoate (n-C16:0) [periplasm]
   Genes: BM116_RS16515

13. Hexadecenoate transport via facilitated irreversible diffusion (extracellular to periplasm)
   Hexadecenoate (n-C16:1) [extracellular space] => Hexadecenoate (n-C16:1) [periplasm]
   Genes: BM116_RS16515

14. Minocycline transport via TolC system
   H+ [periplasm] + Minocycline [periplasm] => H+ [cytosol] + Minocycline [extracellular space]
   Genes: (BM116_RS09755 and BM116_RS10705 and BM116_RS06620) or (BM116_RS10705 and BM116_RS06620 and BM116_RS06615)

15. Octadecanoate transport via facilitated irreversible diffusion (extracellular to periplasm)
   Octadecanoate (n-C18:0) [extracellular space] => Octadecanoate (n-C18:0) [periplasm]
   Genes: BM116_RS16515

16. Octadecenoate (n-C18:1) transport via facilitated irreversible diffusion (extracellular to periplasm)
   Octadecenoate (n-C18:1) [extracellular space] => Octadecenoate (n-C18:1) [periplasm]
   Genes: BM116_RS16515

17. Oxalate:Formate antiporter (extracellular to periplasm)
   Oxalate [extracellular space] <=> Oxalate [periplasm]
   Genes: BM116_RS04620 or BM116_RS07260

18. P Xylt1
   P-methyltoluene [extracellular space] <=> P-methyltoluene [periplasm]

19. Salmochelin S4 Fe III transport via ton system extracellular
   H+ [periplasm] + Salmochelin-S4-Fe-III [extracellular space] => H+ [cytosol] + Salmochelin-S4-Fe-III [periplasm]
   Genes: (BM116_RS08390 and BM116_RS16670 and exbD and BM116_RS14770) or (BM116_RS08380 and BM116_RS16670 and exbD and BM116_RS14770) or (BM116_RS16670 and exbD and BM116_RS14770 and BM116_RS08320)

20. Toluene  outer membrane porin transport
   Toluene [extracellular space] <=> Toluene [periplasm]
   Genes: BM116_RS04620 or BM116_RS07260

21. Tetradecanoate transport via facilitated irreversible diffusion (extracellular to periplasm)
   Tetradecanoate (n-C14:0) [extracellular space] => Tetradecanoate (n-C14:0) [periplasm]
   Genes: BM116_RS16515

22. Tetradecenoate transport via facilitated irreversible diffusion (extracellular to periplasm)
   Tetradecenoate (n-C14:1) [extracellular space] => Tetradecenoate (n-C14:1) [periplasm]
   Genes: BM116_RS16515

23. Tetracycline transport via TolC system
   H+ [periplasm] + Tetracycline [periplasm] => H+ [cytosol] + Tetracycline [extracellular space]
   Genes: (BM116_RS09755 and BM116_RS10705 and BM116_RS06620) or (BM116_RS10705 and BM116_RS06620 and BM116_RS06615)

24. Novobiocin transport via diffusion (extracellular to periplasm)
   Novobiocin [extracellular space] <=> Novobiocin [periplasm]
   Genes: none (spontaneous)

25. Novobiocin transport via TolC system
   H+ [periplasm] + Novobiocin [periplasm] => H+ [cytosol] + Novobiocin [extracellular space]
   Genes: (BM116_RS09755 and BM116_RS10705 and BM116_RS06620) or (BM116_RS10705 and BM116_RS06620 and BM116_RS06615)

26. Rifampin transport via diffusion (extracellular to periplasm)
   Rifampin [extracellular space] <=> Rifampin [periplasm]
   Genes: none (spontaneous)

27. Rifampin transport via TolC system
   H+ [periplasm] + Rifampin [periplasm] => H+ [cytosol] + Rifampin [extracellular space]
   Genes: (BM116_RS09755 and BM116_RS10705 and BM116_RS06620) or (BM116_RS10705 and BM116_RS06620 and BM116_RS06615)

Subsystem: Transport, Outer Membrane